Organism: Rattus norvegicus (translated from human by orthology)
Evidence: text mining, prediction, high-throughput screens or automatic expansion of pathway diagrams; not curated as such by hand

Text-mined or predicted regulation:
- Transcription factors without a cited paper, each regulates transcription of [this gene product]: A0A8I5ZMQ8, Gata3 [PAZAR, DoRothEA confidence D]

Target: Defa31
Identifier: F1LSU5